Organism: Ewingella americana. Proteins placed by automatic annotation (unreviewed entries).

Member: pyruvate, water dikinase (EC 2.7.9.2). Genes: EAH77_09160 (A0A502GM99)
  pyruvate + ATP + H2O = phosphoenolpyruvate + AMP + phosphate + 2 H(+) [RHEA:11364]
Member: glucose-6-phosphate isomerase (EC 5.3.1.9). Genes: pgi (EAH77_24395, A0A502FVN0)
  alpha-D-glucose 6-phosphate = beta-D-fructose 6-phosphate [RHEA:11816]
Member: triose-phosphate isomerase (EC 5.3.1.1). Genes: tpiA (EAH77_21070, A0A502G665)
  D-glyceraldehyde 3-phosphate = dihydroxyacetone phosphate [RHEA:18585]
Member: phosphoenolpyruvate carboxykinase (ATP) (EC 4.1.1.49). Genes: pckA (EAH77_17925, A0A502GA09)
  oxaloacetate + ATP = phosphoenolpyruvate + ADP + CO2 [RHEA:18617]

Pathway: gluconeogenesis (carbohydrate biosynthesis) in Ewingella americana.
